Organism: Mus musculus (translated from human by orthology)
Evidence: text mining, prediction, high-throughput screens or automatic expansion of pathway diagrams; not curated as such by hand

Text-mined or predicted regulation:
- Transcription factors without a cited paper, each regulates transcription of [this gene product]: Bach1 [HOCOMOCO, ReMap, DoRothEA confidence C]; Ctcf, Znf263 [ENCODE-proximal, PAZAR, DoRothEA confidence D]; E2f4 [ARACNe-GTEx, PAZAR, DoRothEA confidence D]; Egr1, Ets1, Gata3, Mitf, Tfap2c [PAZAR, DoRothEA confidence D]

Target: Ndufaf4
Identifier: Q9D1H6
Protein name: NADH dehydrogenase [ubiquinone] 1 alpha subcomplex assembly factor 4